Organism: Parasphaerochaeta coccoides DSM 17374. Proteins placed by automatic annotation (unreviewed entries).

Member: starch synthase (EC 2.4.1.21). Genes: glgA (Spico_0935, F4GIM5)
  [(1->4)-alpha-D-glucosyl](n) + ADP-alpha-D-glucose = [(1->4)-alpha-D-glucosyl](n+1) + ADP + H(+) [RHEA:18189]

Pathway: glycogen biosynthesis (glycan biosynthesis) in Parasphaerochaeta coccoides DSM 17374.
